Carbohydrate-active enzymes of one genome, by CAZy family (locus or protein name [GenBank protein]).
Glycoside Hydrolases (GH) in 5 proteins; GlycosylTransferases (GT) in 5 proteins; Carbohydrate-Binding Modules (CBM) in 7 proteins

GH23 (1): KEA59_00205 [QUJ41111.1]
GH23+CBM50+CBM50 (1): KEA59_03105 [QUJ40718.1]
GH57 (2): KEA59_00755 [QUJ41209.1]; KEA59_01770 [QUJ41380.1]
GH63 (1): KEA59_04610 [QUJ40981.1]
GT26 (1): KEA59_01405 [QUJ41319.1]
GT28 (1): KEA59_02595 (MurG) [QUJ41524.1]
GT51 (1): KEA59_03530 [QUJ40787.1]
GT119 (2): KEA59_02475 (RodA) [QUJ41506.1]; KEA59_01915 (FtsW) [QUJ41406.1]
CBM50 (4): KEA59_00795 [QUJ41217.1]; KEA59_03535 [QUJ41577.1]; KEA59_01310 [QUJ41304.1]; KEA59_00200 [QUJ41110.1]
CBM50+CBM50 (2): KEA59_04290 [QUJ40926.1]; KEA59_02190 [QUJ41456.1]

The entry described above is Treponema pallidum Italy7CGx.